# Cysteine and methionine metabolism - Geobacillus thermoleovorans KCTC 3570
KEGG pathway gtk00270
Organism: Geobacillus thermoleovorans KCTC 3570 (Prokaryotes > Bacteria > Bacilli > Geobacillus)
Projected from a reference pathway through KEGG orthologs, so not all of it need apply to this organism.
Class: Metabolism > Amino acid metabolism

[Methionine salvage pathway (module M00034, complete in this genome)]
(1) L-Methionine => S-Adenosyl-L-methionine. Orthophosphate + Diphosphate + S-Adenosyl-L-methionine <=> ATP + L-Methionine + H2O (R00177, EC 2.5.1.6). Catalysed by S-adenosylmethionine synthetase: GT3570_13935.
(2) S-Adenosyl-L-methionine => S-Adenosylmethioninamine. S-Adenosyl-L-methionine + H+ <=> S-Adenosylmethioninamine + CO2 (R00178, EC 4.1.1.50). Catalysed by S-adenosylmethionine decarboxylase: GT3570_13355.
(3) S-Adenosylmethioninamine => 5'-Methylthioadenosine. S-Adenosylmethioninamine + Putrescine <=> 5'-Methylthioadenosine + Spermidine (R01920, EC 2.5.1.16). Catalysed by spermidine synthase: GT3570_08245, GT3570_16720.
(4) 5'-Methylthioadenosine => 5-Methylthio-D-ribose. 5'-Methylthioadenosine + H2O <=> Adenine + 5-Methylthio-D-ribose (R01401, EC 3.2.2.9). Catalysed by adenosylhomocysteine nucleosidase: GT3570_12450.
(5) 5-Methylthio-D-ribose => S-Methyl-5-thio-D-ribose 1-phosphate. ATP + 5-Methylthio-D-ribose <=> ADP + S-Methyl-5-thio-D-ribose 1-phosphate (R04143, EC 2.7.1.100). Catalysed by 5-methylthioribose kinase: mtnK (GT3570_04575).
- Alternative to steps 4-5: 5'-Methylthioadenosine => S-Methyl-5-thio-D-ribose 1-phosphate. 5'-Methylthioadenosine + Orthophosphate <=> Adenine + S-Methyl-5-thio-D-ribose 1-phosphate (R01402, EC 2.4.2.28). Catalysed by purine-nucleoside/S-methyl-5'-thioadenosine phosphorylase / adenosine deaminase: GT3570_05345.
(6) S-Methyl-5-thio-D-ribose 1-phosphate <=> S-Methyl-5-thio-D-ribulose 1-phosphate (R04420, EC 5.3.1.23). Catalysed by methylthioribose-1-phosphate isomerase: mtnA (GT3570_04570).
(7) S-Methyl-5-thio-D-ribulose 1-phosphate => 2,3-Diketo-5-methylthiopentyl-1-phosphate. S-Methyl-5-thio-D-ribulose 1-phosphate <=> 2,3-Diketo-5-methylthiopentyl-1-phosphate + H2O (R07392, EC 4.2.1.109). Catalysed by methylthioribulose-1-phosphate dehydratase: mtnB (GT3570_04600).
(8) 2,3-Diketo-5-methylthiopentyl-1-phosphate <=> 2-Hydroxy-3-keto-5-methylthiopentenyl-1-phosphate (R07393, EC 5.3.2.5). Catalysed by 2,3-diketo-5-methylthiopentyl-1-phosphate enolase: mtnW (GT3570_04590).
(9) 2-Hydroxy-3-keto-5-methylthiopentenyl-1-phosphate => 1,2-Dihydroxy-5-(methylthio)pent-1-en-3-one. 2-Hydroxy-3-keto-5-methylthiopentenyl-1-phosphate + H2O <=> 1,2-Dihydroxy-5-(methylthio)pent-1-en-3-one + Orthophosphate (R07394, EC 3.1.3.87). Catalysed by 2-hydroxy-3-keto-5-methylthiopentenyl-1-phosphate phosphatase: mtnX (GT3570_04595).
(10) 1,2-Dihydroxy-5-(methylthio)pent-1-en-3-one => 4-Methylthio-2-oxobutanoic acid. 1,2-Dihydroxy-5-(methylthio)pent-1-en-3-one + Oxygen <=> 4-Methylthio-2-oxobutanoic acid + Formate (R07364, EC 1.13.11.54). Catalysed by 1,2-dihydroxy-3-keto-5-methylthiopentene dioxygenase: GT3570_04605.
(11) 4-Methylthio-2-oxobutanoic acid <=> L-Methionine. L-Glutamine + 4-Methylthio-2-oxobutanoic acid <=> 2-Oxoglutaramate + L-Methionine (R12507, EC 2.6.1.117). Catalysed by L-glutamine---4-(methylsulfanyl)-2-oxobutanoate aminotransferase: GT3570_04585.

[Methionine biosynthesis, aspartate => homoserine => methionine (module M00017, complete in this genome)]
(1) L-Aspartate => 4-Phospho-L-aspartate. ATP + L-Aspartate <=> ADP + 4-Phospho-L-aspartate (R00480, EC 2.7.2.4). Catalysed by aspartate kinase: GT3570_06025, GT3570_15665.
(2) 4-Phospho-L-aspartate => L-Aspartate 4-semialdehyde. L-Aspartate 4-semialdehyde + Orthophosphate + NADP+ <=> 4-Phospho-L-aspartate + NADPH + H+ (R02291, EC 1.2.1.11). Catalysed by aspartate-semialdehyde dehydrogenase: GT3570_06020.
(3) L-Aspartate 4-semialdehyde <=> L-Homoserine. L-Homoserine + NAD+ <=> L-Aspartate 4-semialdehyde + NADH + H+ (R01773, EC 1.1.1.3). Catalysed by homoserine dehydrogenase: GT3570_14480. Alternatively: L-Homoserine + NADP+ <=> L-Aspartate 4-semialdehyde + NADPH + H+ (R01775, EC 1.1.1.3). Catalysed by homoserine dehydrogenase: GT3570_14480.
(4) L-Homoserine <=> O-Succinyl-L-homoserine. Succinyl-CoA + L-Homoserine <=> CoA + O-Succinyl-L-homoserine (R01777, EC 2.3.1.46). Catalysed by homoserine O-succinyltransferase/O-acetyltransferase: GT3570_08545.
(5) O-Succinyl-L-homoserine => L-Cystathionine. O-Succinyl-L-homoserine + L-Cysteine <=> L-Cystathionine + Succinate (R03260, EC 2.5.1.48). Catalysed by cystathionine gamma-synthase: GT3570_04220.
(6) From the product of step 3: L-Homoserine => O-Phospho-L-homoserine. ATP + L-Homoserine <=> ADP + O-Phospho-L-homoserine (R01771, EC 2.7.1.39). Catalysed by homoserine kinase: GT3570_14470.
(7) O-Phospho-L-homoserine => L-Cystathionine. Reaction R13363. No gene is listed for this step.
(8) L-Cystathionine => L-Homocysteine. L-Cystathionine + H2O <=> L-Homocysteine + Ammonia + Pyruvate (R01286, EC 4.4.1.13). Catalysed by cysteine-S-conjugate beta-lyase: GT3570_04225; cysteine-S-conjugate beta-lyase: GT3570_14345.
(9) L-Homocysteine => L-Methionine. 5-Methyltetrahydrofolate + L-Homocysteine <=> Tetrahydrofolate + L-Methionine (R00946, EC 2.1.1.13). Catalysed by 5-methyltetrahydrofolate--homocysteine methyltransferase: GT3570_03440; methionine synthase / methylenetetrahydrofolate reductase (NADH): GT3570_03445.

[Cysteine biosynthesis, methionine => cysteine (module M00609, complete in this genome)]
(1) L-Methionine => S-Adenosyl-L-methionine. Reaction R00177 (GT3570_13935), as in step 1 of module M00034.
(2) S-Adenosyl-L-methionine <=> S-Adenosyl-L-homocysteine (R10404, EC 2.1.1.-). Catalysed by putative AdoMet-dependent methyltransferase: GT3570_12455.
(3) S-Adenosyl-L-homocysteine => S-Ribosyl-L-homocysteine. S-Adenosyl-L-homocysteine + H2O <=> S-Ribosyl-L-homocysteine + Adenine (R00194, EC 3.2.2.9). Catalysed by adenosylhomocysteine nucleosidase: GT3570_12450.
(4) S-Ribosyl-L-homocysteine => L-Homocysteine. S-Ribosyl-L-homocysteine <=> (S)-4,5-Dihydroxypentane-2,3-dione + L-Homocysteine (R01291, EC 4.4.1.21). Catalysed by S-ribosylhomocysteine lyase: GT3570_14000.
(5) L-Homocysteine => L-Cystathionine. O-Acetyl-L-serine + L-Homocysteine <=> L-Cystathionine + Acetate (R10305, EC 2.5.1.134). Catalysed by cystathionine beta-synthase (O-acetyl-L-serine): GT3570_12445.
(6) L-Cystathionine <=> L-Cysteine. L-Cystathionine + H2O <=> L-Cysteine + Ammonia + 2-Oxobutanoate (R01001, EC 4.4.1.1). Catalysed by cystathionine gamma-lyase / homocysteine desulfhydrase: GT3570_12440.

[Cysteine biosynthesis, serine => cysteine (module M00021, complete in this genome)]
(1) L-Serine <=> O-Acetyl-L-serine. L-Serine + Acetyl-CoA <=> O-Acetyl-L-serine + CoA (R00586, EC 2.3.1.30). Catalysed by serine O-acetyltransferase: GT3570_00485.
(2) O-Acetyl-L-serine + Hydrogen sulfide => L-Cysteine. O-Acetyl-L-serine + Hydrogen sulfide <=> L-Cysteine + Acetate (R00897, EC 2.5.1.47). Catalysed by cysteine synthase: GT3570_07350, GT3570_00330.

[Further reactions]
- Methanethiol => L-Methionine. O-Acetyl-L-homoserine + Methanethiol <=> L-Methionine + Acetate (R00651, EC 2.5.1.49). Catalysed by O-acetylhomoserine (thiol)-lyase: GT3570_01545.
- 1,2-Dihydroxy-5-(methylthio)pent-1-en-3-one => 3-(Methylthio)propanoate. 1,2-Dihydroxy-5-(methylthio)pent-1-en-3-one + Oxygen <=> 3-(Methylthio)propanoate + Formate + CO (R07363, EC 1.13.11.53). Catalysed by 1,2-dihydroxy-3-keto-5-methylthiopentene dioxygenase: GT3570_04605.
- L-Homoserine => O-Acetyl-L-homoserine. Acetyl-CoA + L-Homoserine <=> CoA + O-Acetyl-L-homoserine (R01776, EC 2.3.1.31). Catalysed by homoserine O-succinyltransferase/O-acetyltransferase: GT3570_08545.
- O-Acetyl-L-homoserine => L-Homocysteine. O-Acetyl-L-homoserine + Hydrogen sulfide <=> L-Homocysteine + Acetate (R01287, EC 2.5.1.49). Catalysed by O-acetylhomoserine (thiol)-lyase: GT3570_01545.
- O-Acetyl-L-homoserine => L-Homocysteine. O-Acetyl-L-homoserine + Thiosulfate + Thioredoxin + H+ <=> L-Homocysteine + Sulfite + Thioredoxin disulfide + Acetate (R02026). Catalysed by cystathionine gamma-synthase: GT3570_04220; O-acetylhomoserine (thiol)-lyase: GT3570_01545.
- O-Acetyl-L-homoserine => L-Cystathionine. O-Acetyl-L-homoserine + L-Cysteine <=> L-Cystathionine + Acetate (R03217, EC 2.5.1.48). Catalysed by cystathionine gamma-synthase: GT3570_04220.
- O-Succinyl-L-homoserine => 2-Oxobutanoate. O-Succinyl-L-homoserine + H2O <=> 2-Oxobutanoate + Succinate + Ammonia (R00999, EC 2.5.1.48). Catalysed by cystathionine gamma-synthase: GT3570_04220.
- 2-Oxobutanoate <=> (S)-2-Aminobutanoate. (S)-2-Aminobutanoate + 2-Oxoglutarate <=> 2-Oxobutanoate + L-Glutamate (R10991, EC 2.6.1.42). Catalysed by branched-chain amino acid aminotransferase: GT3570_13050.
- O-Succinyl-L-homoserine => L-Homocysteine. O-Succinyl-L-homoserine + Hydrogen sulfide <=> L-Homocysteine + Succinate (R01288, EC 2.5.1.48). Catalysed by cystathionine gamma-synthase: GT3570_04220.
- L-Cysteine <=> Pyruvate. L-Cysteine + H2O <=> Hydrogen sulfide + Pyruvate + Ammonia (R00782, EC 4.4.1.1, 4.4.1.13). Catalysed by cysteine-S-conjugate beta-lyase: GT3570_04225; cysteine-S-conjugate beta-lyase: GT3570_14345; cystathionine gamma-lyase / homocysteine desulfhydrase: GT3570_12440.
- 3-Sulfino-L-alanine => 3-Sulfinylpyruvate. 3-Sulfino-L-alanine + 2-Oxoglutarate <=> 3-Sulfinylpyruvate + L-Glutamate (R02619, EC 2.6.1.1). Catalysed by aspartate aminotransferase: GT3570_10330.
- Mercaptopyruvate => Pyruvate. Mercaptopyruvate + Thioredoxin <=> Hydrogen sulfide + Pyruvate + Thioredoxin disulfide (R03105, EC 2.8.1.2). Catalysed by thiosulfate/3-mercaptopyruvate sulfurtransferase: GT3570_07530.
- L-Cysteine <=> Mercaptopyruvate. L-Cysteine + 2-Oxoglutarate <=> Mercaptopyruvate + Glutamate (R00896, EC 2.6.1.1). Catalysed by aspartate aminotransferase: GT3570_10330.
- L-Cysteate <=> 3-Sulfopyruvate. L-Cysteate + 2-Oxoglutarate <=> 3-Sulfopyruvate + L-Glutamate (R02433, EC 2.6.1.1). Catalysed by aspartate aminotransferase: GT3570_10330.
- L-Cystine => Thiocysteine. L-Cystine + H2O <=> Pyruvate + Ammonia + Thiocysteine (R02408, EC 4.4.1.1, 4.4.1.13). Catalysed by cysteine-S-conjugate beta-lyase: GT3570_04225; cysteine-S-conjugate beta-lyase: GT3570_14345; cystathionine gamma-lyase / homocysteine desulfhydrase: GT3570_12440.
- L-Serine => Dehydroalanine. L-Serine <=> Dehydroalanine + H2O (R00590, EC 4.3.1.17). Catalysed by L-serine dehydratase: GT3570_05560, GT3570_05565.
- O-Phospho-L-serine <=> 3-Phosphonooxypyruvate. O-Phospho-L-serine + 2-Oxoglutarate <=> 3-Phosphonooxypyruvate + L-Glutamate (R04173, EC 2.6.1.52). Catalysed by phosphoserine aminotransferase: GT3570_03125.
- 3-Phosphonooxypyruvate <=> 3-Phospho-D-glycerate. 3-Phospho-D-glycerate + NAD+ <=> 3-Phosphonooxypyruvate + NADH + H+ (R01513, EC 1.1.1.95). Catalysed by D-3-phosphoglycerate dehydrogenase / 2-oxoglutarate reductase: GT3570_10715.
- O-Phospho-L-serine => L-Cysteine. O-Phospho-L-serine + Hydrogen sulfide <=> L-Cysteine + Orthophosphate (R07274, EC 2.5.1.47). Catalysed by cysteine synthase: GT3570_07350, GT3570_00330.
- L-Methionine S-oxide => L-Methionine. L-Methionine + Thioredoxin disulfide + H2O <=> L-Methionine S-oxide + Thioredoxin (R02025, EC 1.8.4.14). Catalysed by L-methionine (R)-S-oxide reductase: GT3570_13700.
- (2R)-3-Sulfolactate <=> 3-Sulfopyruvate. (2R)-3-Sulfolactate + NAD+ <=> 3-Sulfopyruvate + NADH + H+ (R07136, EC 1.1.1.37). Catalysed by malate dehydrogenase: GT3570_13405.

[Modules complete in this genome]
- Cysteine biosynthesis, serine => cysteine (M00021)
- Methionine salvage pathway (M00034)
- Methionine biosynthesis, aspartate => homoserine => methionine (M00017)
- Cysteine biosynthesis, methionine => cysteine (M00609)
